L-isoleucine biosynthesis in Ophiobolus disseminans

Class: Amino-acid biosynthesis. Proteins placed by automatic annotation (unreviewed entries).

Sub-pathway: 2-oxobutanoate from L-threonine
Step 1 of 1: threonine ammonia-lyase (EC 4.3.1.19). Genes: CC86DRAFT_450417 (A0A6A6ZCU3)
  L-threonine = 2-oxobutanoate + NH4(+) [RHEA:22108]

Sub-pathway: L-isoleucine from 2-oxobutanoate
Step 1 of 4: acetolactate synthase (EC 2.2.1.6). Genes: CC86DRAFT_336124 (A0A6A6ZE47)
  2 pyruvate + H(+) = (2S)-2-acetolactate + CO2 [RHEA:25249]
Step 2 of 4: ketol-acid reductoisomerase (NADP(+)) (EC 1.1.1.86); ketol-acid reductoisomerase [NAD(P)(+)] (EC 1.1.1.383). Genes: CC86DRAFT_367185 (A0A6A7AB15)
  (2R)-2,3-dihydroxy-3-methylbutanoate + NADP(+) = (2S)-2-acetolactate + NADPH + H(+) [RHEA:22068]
  (2R,3R)-2,3-dihydroxy-3-methylpentanoate + NADP(+) = (S)-2-ethyl-2-hydroxy-3-oxobutanoate + NADPH + H(+) [RHEA:13493]
Step 3 of 4: dihydroxy-acid dehydratase (EC 4.2.1.9). Genes: CC86DRAFT_335701 (A0A6A6ZGI5)
  (2R,3R)-2,3-dihydroxy-3-methylpentanoate = (S)-3-methyl-2-oxopentanoate + H2O [RHEA:27694]
  (2R)-2,3-dihydroxy-3-methylbutanoate = 3-methyl-2-oxobutanoate + H2O [RHEA:24809]

Not placed at a step:
Other members. Genes: CC86DRAFT_13297 (A0A6A7AM51)
